Organism: Microbacterium telephonicum. Proteins placed by automatic annotation (unreviewed entries).

Member: trehalose-phosphatase (EC 3.1.3.12). Genes: C7474_1568 (A0A498C949)
  alpha,alpha-trehalose 6-phosphate + H2O = alpha,alpha-trehalose + phosphate [RHEA:23420]
Other members. Genes: C7474_2701 (A0A498C6F0)

Pathway: trehalose biosynthesis (glycan biosynthesis) in Microbacterium telephonicum.
